LOC103850398 targets
Brassica rapa, PlantRegMap

Product: probable WRKY transcription factor 62
Method: promoter motif matches that lie in conserved elements or pass the FunTFBS conservation filter

Targets with a functional binding site (FunTFBS) (43):
LOC103849798, LOC103834279, LOC103839799, LOC103853741, LOC103842726, LOC103835777, TRNAQ-UUG, LOC103829505, LOC103835832, LOC103833851, LOC103832224, LOC103850882, LOC103863143, LOC103865749, LOC103858154, LOC103830486, LOC103860424, LOC103861341, LOC103858428, LOC103836407, LOC103861786, LOC103840755, LOC103866426, LOC103871942, LOC103859985,
LOC103875291, LOC103839871, LOC103867064, LOC103841201, LOC103831918, LOC103839863, LOC103874401, LOC103835664, LOC103838535, LOC103861274, LOC103843008, LOC103873628, LOC103829510, LOC103869334, LOC103855475, LOC103854398, LOC103870944, LOC103849283

Targets with a motif in a conserved element (233):
LOC103872546, LOC103864251, LOC103857600, LOC103836988, LOC103846867, LOC103863971, LOC103849641, LOC103835048, LOC103861462, LOC103840631, LOC103858925, LOC103857413, LOC103862881, LOC103855206, LOC103870165, LOC103866505, LOC103843807, LOC103830629, LOC103857914, LOC103854420, LOC103830969, LOC103850505, LOC103863760, LOC103838724, LOC103873791,
LOC103843689, LOC103828244, LOC103874454, LOC103839853, LOC103865199, LOC103852434, LOC103874296, LOC103872353, LOC103839096, LOC103834944, LOC103843155, LOC103872303, LOC103869846, LOC103869166, LOC103828326, LOC103831185, LOC103870851, LOC103855372, LOC103830436, LOC103859217, LOC103846077, LOC103860434, LOC103833444, LOC103853977, LOC103860190,
LOC103870164, LOC103837251, LOC103872471, LOC103842978, LOC103861124, LOC103847748, LOC103852073, LOC103862849, LOC103867866, LOC103867108, LOC103851530, LOC103835768, LOC103865027, LOC103859759, LOC103834689, LOC103848962, LOC103864256, LOC103828331, LOC103831806, LOC103870894, LOC103838540, LOC103864383, LOC103861998, LOC103872793, LOC103834470,
LOC103858413, LOC103866123, LOC103845046, LOC103831184, LOC103864468, LOC103830999, LOC103871328, LOC103835966, LOC103862056, LOC103856411, LOC103843822, LOC103842989, LOC103856487, LOC103862241, LOC103869885, LOC103860921, LOC103830362, TRNAH-GUG, LOC103831318, LOC103834522, LOC103851848, LOC103828201, LOC103835963, LOC103845702, LOC103874298,
LOC103832499, LOC103870229, LOC103865462, LOC103843133, LOC103840105, TRNAT-AGU, LOC103867037, LOC103846924, LOC103857301, LOC103863965, LOC103866088, LOC103865320, LOC103848617, LOC103832781, LOC103834100, LOC103829116, LOC103865217, LOC103837836, LOC103866536, LOC103863156, LOC103865292, LOC103848695, LOC103846531, LOC103828626, LOC103843788,
LOC103857525, LOC103841906, LOC103861033, LOC103866391, LOC103837408, LOC103843433, LOC103840205, LOC103830201, LOC103861834, LOC103849323, LOC103866943, LOC103840632, LOC103871531, LOC103829546, LOC103832500, LOC103868252, LOC103847482, LOC103850994, LOC103872722, LOC103829020, LOC103861857, LOC103842583, LOC103852012, LOC103828416, LOC103873774,
LOC103866319, LOC103839402, LOC103866408, LOC103860643, LOC103851844, LOC103864393, LOC103853552, LOC103873492, LOC103867982, LOC103869733, LOC103866973, LOC103846585, LOC103831935, LOC103842620, LOC103875416, TRNAS-AGA, LOC103871793, LOC103834298, LOC103842465, LOC103848777, LOC103833932, LOC103828668, LOC103866671, LOC103840923, LOC103834899,
LOC103837123, LOC103841319, LOC103873712, LOC103829960, LOC103862371, LOC103864254, LOC103841889, LOC103828415, LOC103859390, LOC103850689, LOC103843831, LOC103867071, LOC103865829, LOC103845953, LOC103838537, LOC103842896, LOC103866499, LOC103841096, LOC103830611, LOC103846651, LOC103856103, LOC103830950, LOC103853547, TRNAS-GCU, LOC103837604,
LOC103842584, LOC103846691, LOC103842872, LOC103872010, LOC103855772, LOC103865571, LOC103871263, LOC103863999, LOC103859998, LOC103852548, LOC103829030, LOC103856471, LOC103838766, LOC103839657, LOC103859235, LOC103861429, LOC103841957, LOC103862729, LOC103837278, LOC103867343, LOC103845814, LOC103841735, LOC103840910, LOC103828005, LOC103836501,
LOC103828291, LOC103853285, LOC103834258, LOC103860795, LOC103862331, LOC103850167, LOC103867666, LOC103867228
